Molybdopterin biosynthesis in Yoonia vestfoldensis SKA53

Class: Cofactor biosynthesis. Proteins placed by automatic annotation (unreviewed entries).

Member: molybdopterin synthase (EC 2.8.1.12). Genes: SKA53_13741 (A3V4P6)
  2 [molybdopterin-synthase sulfur-carrier protein]-C-terminal-Gly-aminoethanethioate + cyclic pyranopterin phosphate + H2O = molybdopterin + 2 [molybdopterin-synthase sulfur-carrier protein]-C-terminal Gly-Gly + 2 H(+) [RHEA:26333]
Member: molybdopterin molybdotransferase (EC 2.10.1.1). Genes: SKA53_03001 (A3V4C3), SKA53_14176 (A3V4Y3)
  adenylyl-molybdopterin + molybdate = Mo-molybdopterin + AMP + H(+) [RHEA:35047]
Member: GTP 3',8-cyclase (EC 4.1.99.22). Genes: moaA (SKA53_06252, A3V7N3)
  GTP + AH2 + S-adenosyl-L-methionine = (8S)-3',8-cyclo-7,8-dihydroguanosine 5'-triphosphate + 5'-deoxyadenosine + L-methionine + A + H(+) [RHEA:49576]
Member: cyclic pyranopterin monophosphate synthase (EC 4.6.1.17). Genes: moaC (SKA53_03006, A3V4C4)
  (8S)-3',8-cyclo-7,8-dihydroguanosine 5'-triphosphate = cyclic pyranopterin phosphate + diphosphate [RHEA:49580]
Other members. Genes: SKA53_02631 (A3V449), SKA53_14306 (A3V509)
